LPS core biosynthesis in Endozoicomonas montiporae

Class: Bacterial outer membrane biogenesis. Proteins placed by automatic annotation (unreviewed entries).

Member: D-glycero-beta-D-manno-heptose-7-phosphate kinase (EC 2.7.1.167); D-glycero-beta-D-manno-heptose 1-phosphate adenylyltransferase (EC 2.7.7.70). Genes: hldE (GZ77_12490, A0A081N478)
  D-glycero-beta-D-manno-heptose 7-phosphate + ATP = D-glycero-beta-D-manno-heptose 1,7-bisphosphate + ADP + H(+) [RHEA:27473]
  D-glycero-beta-D-manno-heptose 1-phosphate + ATP + H(+) = ADP-D-glycero-beta-D-manno-heptose + diphosphate [RHEA:27465]
Member: lipid IVA 3-deoxy-D-manno-octulosonic acid transferase (EC 2.4.99.12). Genes: GZ77_12355 (A0A081N458)
  lipid IVA (E. coli) + CMP-3-deoxy-beta-D-manno-octulosonate = alpha-Kdo-(2->6)-lipid IVA (E. coli) + CMP + H(+) [RHEA:28066]
Other members. Genes: GZ77_24060 (A0A081MZH8)
